Protein biosynthesis > ribosome biogenesis > large ribosomal subunit (LSU) > LSU proteome > component RPL5
Brachypodium distachyon, MapMan bin assignment (PLAZA 5.0)

Identifier: 17.1.2.1.3
Parent bin: Protein biosynthesis > ribosome biogenesis > large ribosomal subunit (LSU) > LSU proteome

Genes assigned to this bin (3):
- LOC100839469 (60S ribosomal protein L5-1)
- LOC100839369 (60S ribosomal protein L5-1)
- LOC100833119 (60S ribosomal protein L5-1)
